A KEGG organism pathway
Organism: Larus michahellis (yellow-legged gull) (Eukaryotes > Animals > Birds > other Neoaves)
Genes are placed on KEGG's reference pathway by orthology. The organism may not use every step.
Only part of this genome's gene assignments is listed here.

## Interactions and regulation (reference wiring, genes placed by orthology)
- The complex of EEA1 + RAB5A/RAB5B/RAB5C binds PIK3C3.
- The complex of DYNC1H1 group (DYNC1H1, DYNC2H1, DYNC1I1, DYNC1I2, DYNC1LI1, DYNC1LI2) + RAB7A/RAB7B + RILP binds the complex of 141734060 [TUBA]/141737665 [TUBA] + TUBB6 group (TUBB6, TUBB3, TUBB1, TUBB4B, 141735185 [TUBB], 141739219 [TUBB], 141739221 [TUBB]).
- 141734060 [TUBA]/141737665 [TUBA] binds TUBB6 group.

## Genes
- PIK3C3 (141735866): (RefSeq) phosphatidylinositol 3-kinase catalytic subunit type 3 isoform X1 [K00914; EC 2.7.1.137]
- PIKFYVE (141746142): (RefSeq) 1-phosphatidylinositol 3-phosphate 5-kinase isoform X1 [K00921; EC 2.7.1.150]
- PIK3CA (141744440): (RefSeq) phosphatidylinositol 4,5-bisphosphate 3-kinase catalytic subunit alpha isoform [K00922; EC 2.7.1.153]
- PIK3CB (141745454): (RefSeq) phosphatidylinositol 4,5-bisphosphate 3-kinase catalytic subunit beta isoform [K00922; EC 2.7.1.153]
- PIK3CD (141751872): (RefSeq) phosphatidylinositol 4,5-bisphosphate 3-kinase catalytic subunit delta isoform isoform X1 [K00922; EC 2.7.1.153]
- 141744582: intestinal-type alkaline phosphatase-like [K01077; EC 3.1.3.1]
- 141734170: cathepsin G [K01319; EC 3.4.21.20]
- CTSB (141741432): cathepsin B [K01363; EC 3.4.22.1]
- 141734129: cathepsin L [K01365; EC 3.4.22.15]
- CTSL (141735772): cathepsin L [K01365; EC 3.4.22.15]
- CTSS (141734668): cathepsin S [K01368; EC 3.4.22.27]
- CTSK (141734649): cathepsin K [K01371; EC 3.4.22.38]
- CTSD (141742707): cathepsin D [K01379; EC 3.4.23.5]
- DNM3 (141747438): (RefSeq) dynamin-3 isoform X1 [K01528; EC 3.6.5.5]
- DNM1 (141751794): (RefSeq) dynamin-1 isoform X1 [K01528; EC 3.6.5.5]
- ATP6V1H (141739543): V-type H+-transporting ATPase subunit H [K02144]
- 141734638: V-type H+-transporting ATPase subunit A [K02145; EC 7.1.2.2]
- ATP6V1A (141745584): V-type H+-transporting ATPase subunit A [K02145; EC 7.1.2.2]
- ATP6V0D2 (141739660): V-type H+-transporting ATPase subunit d [K02146]
- ATP6V0D1 (141742000): V-type H+-transporting ATPase subunit d [K02146]
- ATP6V1B2 (141733411): V-type H+-transporting ATPase subunit B [K02147]
- ATP6V1B1 (141743299): V-type H+-transporting ATPase subunit B [K02147]
- ATP6V1C1 (141739745): V-type H+-transporting ATPase subunit C [K02148]
- ATP6V1C2 (141741335): V-type H+-transporting ATPase subunit C [K02148]
- ATP6V1D (141742492): V-type H+-transporting ATPase subunit D [K02149]
- ATP6V1E1 (141742498): V-type H+-transporting ATPase subunit E [K02150]
- ATP6V1F (141737285): V-type H+-transporting ATPase subunit F [K02151]
- ATP6V1G3 (141747816): V-type H+-transporting ATPase subunit G [K02152]
- ATP6V1G1 (141751522): V-type H+-transporting ATPase subunit G [K02152]
- ATP6V0E2 (141745478): V-type H+-transporting ATPase subunit e [K02153]
- ATP6V0E1 (141749815): V-type H+-transporting ATPase subunit e [K02153]
- ATP6V0A1 (141732496): V-type H+-transporting ATPase subunit a [K02154]
- ATP6V0A4 (141737773): V-type H+-transporting ATPase subunit a [K02154]
- TCIRG1 (141742934): V-type H+-transporting ATPase subunit a [K02154]
- ATP6V0A2 (141750937): V-type H+-transporting ATPase subunit a [K02154]
- ATP6V0C (141747150): V-type H+-transporting ATPase 16kDa proteolipid subunit [K02155]
- PIK3R2 (141734196): (RefSeq) phosphatidylinositol 3-kinase regulatory subunit beta [K02649]
- PIK3R1 (141735762): (RefSeq) phosphatidylinositol 3-kinase regulatory subunit alpha isoform X1 [K02649]
- PIK3R3 (141747995): (RefSeq) phosphatidylinositol 3-kinase regulatory subunit gamma isoform X1 [K02649]
- ATP6V0B (141747098): V-type H+-transporting ATPase 21kDa proteolipid subunit [K03661]
- ATP6AP1 (141746887): V-type H+-transporting ATPase S1 subunit [K03662]
- C3 (141734787): (RefSeq) complement C3 [K03990]
- RAC1 (141747767): (RefSeq) ras-related C3 botulinum toxin substrate 1 [K04392]
- DCTN1 (141743284): (RefSeq) dynactin subunit 1 isoform X1 [K04648]
- COMP (141734087): (RefSeq) cartilage oligomeric matrix protein [K04659]
- THBS3 (141734553): (RefSeq) thrombospondin-3 isoform X1 [K04659]
- THBS4 (141735763): (RefSeq) thrombospondin-4 isoform X1 [K04659]
- THBS2 (141740842): (RefSeq) thrombospondin-2 isoform X1 [K04659]
- CFTR (141748941): cystic fibrosis transmembrane conductance regulator [K05031; EC 5.6.1.6]
- 141743508: toll-like receptor 1 [K05398]
- TAP1 (141735129): ATP-binding cassette, subfamily B (MDR/TAP), member 2 [K05653; EC 7.4.2.14]
- TAP2 (141735123): ATP-binding cassette, subfamily B (MDR/TAP), member 3 [K05654; EC 7.4.2.14]
- ACTB (141747205): actin beta/gamma 1 [K05692]
- 141748325: actin beta/gamma 1 [K05692]
- ACTG1 (141751016): actin beta/gamma 1 [K05692]
- ITGB1 (141738651): (RefSeq) integrin beta-1 isoform X1 [K05719]
- SYK (141736429): spleen tyrosine kinase [K05855; EC 2.7.10.2]
- CD36 (141740857): (RefSeq) platelet glycoprotein 4 [K06259]
- ITGB2 (141746656): (RefSeq) integrin beta-2 [K06464]
- ITGA2 (141735924): integrin alpha 2 [K06481]
- ITGAV (141746835): (RefSeq) integrin alpha-V [K06487]
- ITGB3 (141732792): (RefSeq) integrin beta-3 [K06493]
- CD63 (141733982): CD63 antigen [K06497]
- LAMP1 (141732269): (RefSeq) lysosome-associated membrane glycoprotein 1 [K06528]
- LAMP2 (141748994): (RefSeq) lysosome-associated membrane glycoprotein 2 isoform X1 [K06528]
- MRC2 (141732760): (RefSeq) C-type mannose receptor 2 [K06560]
- 141738712: macrophage mannose receptor 1-like isoform X1 [K06560]
- 141738713: macrophage mannose receptor 1-like [K06560]
- 141738714: macrophage mannose receptor 1-like isoform X1 [K06560]
- 141738716: macrophage mannose receptor 1-like [K06560]
- 141738717: macrophage mannose receptor 1-like [K06560]
- PLA2R1 (141746279): (RefSeq) secretory phospholipase A2 receptor [K06560]
- 141734852: hepatic lectin-like [K06563]
- ITGB5 (141746303): (RefSeq) integrin beta-5 [K06588]
- SEC61G (141739081): (RefSeq) protein transport protein Sec61 subunit gamma [K07342]
- 141734060: tubulin alpha-1C chain [K07374]
- 141737665: tubulin alpha chain-like [K07374]
- 141735185: tubulin beta [K07375]
- 141739219: tubulin beta [K07375]
- 141739221: tubulin beta [K07375]
- TUBB6 (141739412): tubulin beta [K07375]
- TUBB3 (141741704): tubulin beta [K07375]
- TUBB1 (141750471): tubulin beta [K07375]
- TUBB4B (141751518): tubulin beta [K07375]
- RAC2 (141737760): Ras-related C3 botulinum toxin substrate 2 [K07860]
- RAB27A (141748428): (RefSeq) ras-related protein Rab-27A [K07885]
- RAB5A (141738896): (RefSeq) ras-related protein Rab-5A [K07887]
- RAB5B (141734056): (RefSeq) ras-related protein Rab-5B [K07888]
- RAB5C (141732508): (RefSeq) ras-related protein Rab-5C [K07889]
- RAB7A (141749315): (RefSeq) ras-related protein Rab-7a [K07897; EC 3.6.5.2]
- RAB7B (141733627): (RefSeq) ras-related protein Rab-7b isoform X1 [K07898]
- CYBA (141741735): (RefSeq) cytochrome b-245 light chain [K08009]
- NCF2 (141747162): (RefSeq) neutrophil cytosol factor 2 [K08010]
- NCF1 (141746721): (RefSeq) neutrophil cytosol factor 1 [K08011]
- NCF4 (141737762): (RefSeq) neutrophil cytosol factor 4 [K08012]
- CANX (141750043): (RefSeq) calnexin [K08054]
- CALR (141734773): calreticulin [K08057]
- PIK3R4 (141738952): (RefSeq) phosphoinositide 3-kinase regulatory subunit 4 [K08333; EC 2.7.11.1]
- BECN1 (141732825): (RefSeq) beclin-1 [K08334]
- ATG12 (141735815): (RefSeq) ubiquitin-like protein ATG12 [K08336]
- ATG7 (141749265): (RefSeq) ubiquitin-like modifier-activating enzyme ATG7 [K08337]
- ATG5 (141741111): (RefSeq) autophagy protein 5 isoform X1 [K08339]
- GABARAPL2 (141741672): (RefSeq) gamma-aminobutyric acid receptor-associated protein-like 2 [K08341]
- GABARAPL1 (141743913): (RefSeq) gamma-aminobutyric acid receptor-associated protein-like 1 [K08341]
- ATG4B (141744422): (RefSeq) cysteine protease ATG4B [K08342; EC 3.4.22.-]
- ATG4C (141747514): (RefSeq) cysteine protease ATG4C [K08342; EC 3.4.22.-]
- ATG4A (141748232): (RefSeq) cysteine protease ATG4A isoform X1 [K08342; EC 3.4.22.-]
- ATG3 (141746451): (RefSeq) ubiquitin-like-conjugating enzyme ATG3 isoform X1 [K08343]
- STX7 (141740990): (RefSeq) syntaxin-7 [K08488]
- STX18 (141743440): (RefSeq) syntaxin-18 [K08492]
- SNAP23 (141742428): (RefSeq) synaptosomal-associated protein 23 [K08508]
- VAMP7 (141748929): (RefSeq) vesicle-associated membrane protein 7 [K08515]
- SEC22B (141747694): (RefSeq) vesicle-trafficking protein SEC22b [K08517]
- SEC61B (141739363): (RefSeq) protein transport protein Sec61 subunit beta [K09481]
- COLEC12 (141739463): (RefSeq) collectin-12 [K10062]
- COLEC11 (141741311): (RefSeq) collectin-11 isoform X1 [K10066]
- 141744567: pulmonary surfactant-associated protein A-like [K10067]
- 141744568: pulmonary surfactant-associated protein A-like [K10067]
- M6PR (141743862): cation-dependent mannose-6-phosphate receptor [K10089]
- 141751556: ficolin [K10104]
- 141734615: toll-like receptor 2 [K10159]
- TLR2 (141743844): (RefSeq) toll-like receptor 2 [K10159]
- 141744225: toll-like receptor 2 type-1 [K10159]
- TLR4 (141751693): (RefSeq) toll-like receptor 4 [K10160]
- 141743505: toll-like receptor 1 [K10169]
- DYNC1H1 (141742222): dynein cytoplasmic 1 heavy chain [K10413]
- DYNC2H1 (141736493): dynein cytoplasmic 2 heavy chain [K10414]
- DYNC1I1 (141738780): dynein cytoplasmic 1 intermediate chain [K10415]
- DYNC1I2 (141746595): dynein cytoplasmic 1 intermediate chain [K10415]
- DYNC1LI1 (141738929): (RefSeq) cytoplasmic dynein 1 light intermediate chain 1 [K10416]
- DYNC1LI2 (141741830): (RefSeq) cytoplasmic dynein 1 light intermediate chain 2 isoform X1 [K10416]
- DYNC2LI1 (141740626): dynein cytoplasmic 2 light intermediate chain [K10417]
- DYNLL2 (141746571): dynein light chain 2, cytoplasmic isoform X1 [K10418]
- 141750791: dynein light chain 1, cytoplasmic-like isoform X1 [K10418]
- DYNLRB2 (141741797): (RefSeq) dynein light chain roadblock-type 2 [K10419]
- DYNLT1 (141740940): dynein light chain Tctex-type 1/3 [K10420]
- DYNLT3 (141749840): dynein light chain Tctex-type 1/3 [K10420]
- DCTN2 (141733893): dynactin 2 [K10424]
- DCTN3 (141736405): dynactin 3 [K10425]
- DCTN4 (141749973): dynactin 4 [K10426]
- DCTN5 (141747090): dynactin 5 [K10427]
- DCTN6 (141743818): dynactin 6 [K10428]
- 141734834: microtubule-associated protein 1 light chain 3 gamma-like [K10435]
- MAP1LC3C (141740044): (RefSeq) microtubule-associated protein 1 light chain 3 gamma [K10435]
- MAP1LC3B (141741746): (RefSeq) microtubule-associated protein 1 light chain 3 beta [K10435]
- MAP1LC3A (141750370): (RefSeq) microtubule-associated protein 1 light chain 3 alpha [K10435]
- SEC61A2 (141738100): (RefSeq) protein transport protein Sec61 subunit alpha isoform X1 [K10956]
- SEC61A1 (141749372): (RefSeq) protein transport protein Sec61 subunit alpha [K10956]
- ANPEP (141748653): (RefSeq) aminopeptidase N [K11140; EC 3.4.11.2]
- HGS (141751055): (RefSeq) hepatocyte growth factor-regulated tyrosine kinase substrate isoform X1 [K12182]
- EEA1 (141738855): (RefSeq) early endosome antigen 1 isoform X1 [K12478]
- NOS1 (141750615): nitric-oxide synthase, brain [K13240; EC 1.14.13.39]
- 141736897: vesicle-associated membrane protein 2-like [K13504]
- 141744975: vesicle-associated membrane protein 2-like [K13504]
- VAMP3 (141751905): (RefSeq) vesicle-associated membrane protein 3 [K13505]
- STX12 (141733005): (RefSeq) syntaxin-12 isoform X1 [K13813]
- RILP (141746830): (RefSeq) rab-interacting lysosomal protein [K13883]
- MARCO (141746361): (RefSeq) macrophage receptor MARCO [K13884]
- SCARB1 (141750770): (RefSeq) scavenger receptor class B member 1 isoform X1 [K13885]
- ACTR1A (141745077): centractin [K16575]
- ACTR10 (141742296): actin-related protein 10 [K16576]
- THBS1 (141742503): (RefSeq) thrombospondin-1 [K16857]
- ATG16L1 (141744495): (RefSeq) autophagy-related protein 16-1 isoform X1 [K17890]
- RUBCN (141744477): (RefSeq) run domain Beclin-1-interacting and cysteine-rich domain-containing protein isoform X1 [K19330]
- RABGEF1 (141746586): (RefSeq) rab5 GDP/GTP exchange factor isoform X1 [K20131]
- OSBPL1A (141739489): (RefSeq) oxysterol-binding protein-related protein 1 isoform X1 [K20174]
- OSBPL2 (141750200): (RefSeq) oxysterol-binding protein-related protein 2 [K20174]
- VPS11 (141732242): (RefSeq) vacuolar protein sorting-associated protein 11 homolog [K20179]
- VPS16 (141743288): (RefSeq) vacuolar protein sorting-associated protein 16 homolog [K20180]
- VPS18 (141742391): (RefSeq) vacuolar protein sorting-associated protein 18 homolog [K20181]
- VPS33A (141750607): (RefSeq) vacuolar protein sorting-associated protein 33A isoform X1 [K20182]
- VPS39 (141742419): (RefSeq) vam6/Vps39-like protein isoform X1 [K20183]
- VPS41 (141739061): (RefSeq) vacuolar protein sorting-associated protein 41 homolog isoform X1 [K20184]
- MON1A (141749466): (RefSeq) vacuolar fusion protein MON1 homolog A [K20195]
- UVRAG (141737521): (RefSeq) UV radiation resistance-associated gene protein isoform X1 [K21249]
- CYBB (141737887): (RefSeq) NADPH oxidase 2 [K21421; EC 1.-.-.-]
- HVCN1 (141750666): voltage-gated hydrogen channel 1 [K22644]
- CCZ1 (141747231): (RefSeq) vacuolar fusion protein CCZ1 homolog isoform X1 [K27045]
- GAPVD1 (141751746): (RefSeq) GTPase-activating protein and VPS9 domain-containing protein 1 isoform X1 [K27566]

This pathway is Phagosome - Larus michahellis (yellow-legged gull).
KEGG pathway lmic04145
Class: Cellular Processes > Transport and catabolism

Phagocytosis is the process of taking in relatively large particles by a cell, and is a central mechanism in the tissue remodeling, inflammation, and defense against infectious agents. A phagosome is formed when the specific receptors on the phagocyte surface recognize ligands on the particle surface. After formation, nascent phagosomes progressively acquire digestive characteristics. This maturation of phagosomes involves regulated interaction with the other membrane organelles, including recycling endosomes, late endosomes and lysosomes. The fusion of phagosomes and lysosomes releases toxic products that kill most bacteria and degrade them into fragments. However, some bacteria have strategies to escape the bactericidal mechanisms associated with phagocytosis and survive within host phagocytes.
